Dimethylallyl diphosphate biosynthesis in Paenibacillus antarcticus

Class: Isoprenoid biosynthesis. Proteins placed by automatic annotation (unreviewed entries).

Sub-pathway: dimethylallyl diphosphate from (2E)-4-hydroxy-3-methylbutenyl diphosphate
Step 1 of 1: 4-hydroxy-3-methylbut-2-enyl diphosphate reductase (EC 1.17.7.4). Genes: ispH (PBAT_00865, A0A168QUH4)
  isopentenyl diphosphate + 2 oxidized [2Fe-2S]-[ferredoxin] + H2O = (2E)-4-hydroxy-3-methylbut-2-enyl diphosphate + 2 reduced [2Fe-2S]-[ferredoxin] + 2 H(+) [RHEA:24488]
  dimethylallyl diphosphate + 2 oxidized [2Fe-2S]-[ferredoxin] + H2O = (2E)-4-hydroxy-3-methylbut-2-enyl diphosphate + 2 reduced [2Fe-2S]-[ferredoxin] + 2 H(+) [RHEA:24825]
